Transport, Inner Membrane in Legionella drozanskii LLAP 1 ATCC 700990
Subsystem of EMBL GEMs Legionella drozanskii LLAP 1 ATCC 700990, a genome-scale metabolic model of Legionella drozanskii LLAP 1 ATCC 700990. It holds 108 reactions and 41 genes.
The model file names no subsystems; reactions are grouped by the subsystem or pathway that their identifiers have in BiGG, VMH, KEGG or MetaCyc, so a group may be only a fragment of its pathway.

1. 1,2 diacylglycerol transport via flipping (periplasm to cytoplasm, n-C14:1)
   1,2-Diacyl-sn-glycerol (ditetradec-7-enoyl, n-C14:1) [periplasm] -> 1,2-Diacyl-sn-glycerol (ditetradec-7-enoyl, n-C14:1) [cytosol]

2. 2-Acyl-sn-glycero-3-phosphoethanolamine (n-C12:0) transporter via facilitated diffusion (periplasm)
   2-Acyl-sn-glycero-3-phosphoethanolamine (n-C12:0) [periplasm] -> 2-Acyl-sn-glycero-3-phosphoethanolamine (n-C12:0) [cytosol]
   Genes: WP_058496187.1

3. 2-Acyl-sn-glycero-3-phosphoethanolamine (n-C14:0) transporter via facilitated diffusion (periplasm)
   2-Acyl-sn-glycero-3-phosphoethanolamine (n-C14:0) [periplasm] -> 2-Acyl-sn-glycero-3-phosphoethanolamine (n-C14:0) [cytosol]
   Genes: WP_058496187.1

4. 2-Acyl-sn-glycero-3-phosphoethanolamine (n-C14:1) transporter via facilitated diffusion (periplasm)
   2-Acyl-sn-glycero-3-phosphoethanolamine (n-C14:1) [periplasm] -> 2-Acyl-sn-glycero-3-phosphoethanolamine (n-C14:1) [cytosol]
   Genes: WP_058496187.1

5. 2-Acyl-sn-glycero-3-phosphoethanolamine (n-C16:0) transporter via facilitated diffusion (periplasm)
   2-Acyl-sn-glycero-3-phosphoethanolamine (n-C16:0) [periplasm] -> 2-Acyl-sn-glycero-3-phosphoethanolamine (n-C16:0) [cytosol]
   Genes: WP_058496187.1

6. 2-Acyl-sn-glycero-3-phosphoethanolamine (n-C16:1) transporter via facilitated diffusion (periplasm)
   2-Acyl-sn-glycero-3-phosphoethanolamine (n-C16:1) [periplasm] -> 2-Acyl-sn-glycero-3-phosphoethanolamine (n-C16:1) [cytosol]
   Genes: WP_058496187.1

7. 2-Acyl-sn-glycero-3-phosphoethanolamine (n-C18:0) transporter via facilitated diffusion (periplasm)
   2-Acyl-sn-glycero-3-phosphoethanolamine (n-C18:0) [periplasm] -> 2-Acyl-sn-glycero-3-phosphoethanolamine (n-C18:0) [cytosol]
   Genes: WP_058496187.1

8. 2-Acyl-sn-glycero-3-phosphoethanolamine (n-C18:1) transporter via facilitated diffusion (periplasm)
   2-Acyl-sn-glycero-3-phosphoethanolamine (n-C18:1) [periplasm] -> 2-Acyl-sn-glycero-3-phosphoethanolamine (n-C18:1) [cytosol]
   Genes: WP_058496187.1

9. 2-Acyl-sn-glycero-3-phosphoglycerol (n-C12:0) transporter via facilitated diffusion (periplasm)
   2-Acyl-sn-glycero-3-phosphoglycerol (n-C12:0) [periplasm] -> 2-Acyl-sn-glycero-3-phosphoglycerol (n-C12:0) [cytosol]
   Genes: WP_058496187.1

10. 2-Acyl-sn-glycero-3-phosphoglycerol (n-C14:0) transporter via facilitated diffusion (periplasm)
   2-Acyl-sn-glycero-3-phosphoglycerol (n-C14:0) [periplasm] -> 2-Acyl-sn-glycero-3-phosphoglycerol (n-C14:0) [cytosol]
   Genes: WP_058496187.1

11. 2-Acyl-sn-glycero-3-phosphoglycerol (n-C14:1) transporter via facilitated diffusion (periplasm)
   2-Acyl-sn-glycero-3-phosphoglycerol (n-C14:1) [periplasm] -> 2-Acyl-sn-glycero-3-phosphoglycerol (n-C14:1) [cytosol]
   Genes: WP_058496187.1

12. 2-Acyl-sn-glycero-3-phosphoglycerol (n-C16:0) transporter via facilitated diffusion (periplasm)
   2-Acyl-sn-glycero-3-phosphoglycerol (n-C16:0) [periplasm] -> 2-Acyl-sn-glycero-3-phosphoglycerol (n-C16:0) [cytosol]
   Genes: WP_058496187.1

13. 2-Acyl-sn-glycero-3-phosphoglycerol (n-C16:1) transporter via facilitated diffusion (periplasm)
   2-Acyl-sn-glycero-3-phosphoglycerol (n-C16:1) [periplasm] -> 2-Acyl-sn-glycero-3-phosphoglycerol (n-C16:1) [cytosol]
   Genes: WP_058496187.1

14. 2-Acyl-sn-glycero-3-phosphoglycerol (n-C18:0) transporter via facilitated diffusion (periplasm)
   2-Acyl-sn-glycero-3-phosphoglycerol (n-C18:0) [periplasm] -> 2-Acyl-sn-glycero-3-phosphoglycerol (n-C18:0) [cytosol]
   Genes: WP_058496187.1

15. 2-Acyl-sn-glycero-3-phosphoglycerol (n-C18:1) transporter via facilitated diffusion (periplasm)
   2-Acyl-sn-glycero-3-phosphoglycerol (n-C18:1) [periplasm] -> 2-Acyl-sn-glycero-3-phosphoglycerol (n-C18:1) [cytosol]
   Genes: WP_058496187.1

16. 2-oxobutanoate transport out via proton symport (periplasm)
   2-Oxobutanoate [cytosol] + H+ [cytosol] -> H+ [periplasm] + 2-Oxobutanoate [periplasm]

17. 4-hydroxybenzoaldehyde transport in via proton symport  (periplasm)
   H+ [periplasm] + 4-Hydroxybenzaldehyde [periplasm] -> H+ [cytosol] + 4-Hydroxybenzaldehyde [cytosol]

18. 4 hydroxyphenylacetate transport in via proton symport periplasm
   H+ [periplasm] + 4-Hydroxyphenylacetate [periplasm] -> H+ [cytosol] + 4-Hydroxyphenylacetate [cytosol]
   Genes: WP_058494733.1

19. Adenine transport via proton symport (reversible) (periplasm)
   Adenine [periplasm] + H+ [periplasm] <-> Adenine [cytosol] + H+ [cytosol]
   Genes: WP_058497017.1

20. L-arginine transport out via proton antiport (cytoplasm to periplasm)
   L-Arginine [cytosol] + H+ [periplasm] -> H+ [cytosol] + L-Arginine [periplasm]
   Genes: WP_058496101.1

21. L-asparagine reversible transport via proton symport (periplasm)
   L-Asparagine [periplasm] + H+ [periplasm] <-> L-Asparagine [cytosol] + H+ [cytosol]

22. Arsenite transporter via sodium antiport (periplasm)
   Arsenite [cytosol] + Sodium [periplasm] -> Sodium [cytosol] + Arsenite [periplasm]
   Genes: WP_058495648.1

23. L-aspartate transport in via proton symport (periplasm)
   L-Aspartate [periplasm] + H+ [periplasm] -> L-Aspartate [cytosol] + H+ [cytosol]

24. Benzaldehyde transport in via proton symport (periplasm)
   H+ [periplasm] + Benzaldehyde [periplasm] -> H+ [cytosol] + Benzaldehyde [cytosol]

25. Cadmium (Cd+2) transport out via proton antiport (periplasm)
   Cadmium [cytosol] + H+ [periplasm] + Potassium [periplasm] -> H+ [cytosol] + Potassium [cytosol] + Cadmium [periplasm]
   Genes: WP_058495446.1 and WP_058495495.1 and WP_058496730.1 and WP_065235915.1

26. L-Cysteinylglycine (Cys-Gly) transport via ABC system (periplasm)
   ATP [cytosol] + H2O [cytosol] + Cys-Gly [periplasm] -> ADP [cytosol] + Cys-Gly [cytosol] + H+ [cytosol] + Phosphate [cytosol]

27. CO2 transporter via diffusion (periplasm)
   CO2 [periplasm] <-> CO2 [cytosol]
   Genes: none (spontaneous)

28. Cobalt transport out via proton antiporter (periplasm)
   Co2+ [cytosol] + H+ [periplasm] + Potassium [periplasm] -> H+ [cytosol] + Potassium [cytosol] + Co2+ [periplasm]
   Genes: WP_058495446.1 and WP_058495495.1 and WP_058496730.1 and WP_065235915.1

29. D-carnitine outward transport (H+ antiport)
   D-Carnitine [periplasm] + H+ [periplasm] <-> D-Carnitine [cytosol] + H+ [cytosol]
   Genes: WP_058497085.1 or WP_065235908.1

30. L-carnitine outward transport (H+ antiport)
   L-Carnitine [periplasm] + H+ [periplasm] <-> L-Carnitine [cytosol] + H+ [cytosol]
   Genes: WP_058497085.1 or WP_065235908.1

31. Crotonobetaine transport via ABC system (periplasm)
   ATP [cytosol] + H2O [cytosol] + Crotonobetaine [periplasm] -> ADP [cytosol] + Crotonobetaine [cytosol] + H+ [cytosol] + Phosphate [cytosol]

32. Cronobetaine outward transport (H+ antiport)
   Crotonobetaine [periplasm] + H+ [periplasm] <-> Crotonobetaine [cytosol] + H+ [cytosol]
   Genes: WP_058497085.1 or WP_065235908.1

33. D-alanine transport in via proton symport (periplasm)
   D-Alanine [periplasm] + H+ [periplasm] -> D-Alanine [cytosol] + H+ [cytosol]

34. Ethanol reversible transport via diffusion (periplasm)
   Ethanol [periplasm] <-> Ethanol [cytosol]
   Genes: none (spontaneous)

35. Fatty-acid--CoA ligase (isobutanoate transport via vectoral Co-A coupling)
   ATP [cytosol] + CoA [cytosol] + H+ [periplasm] + Isobutyrate [periplasm] -> AMP [cytosol] + H+ [cytosol] + Diphosphate [cytosol] + Isobutyryl-CoA [cytosol]

36. Iron (III) transport via ABC system (GTP) (periplasm)
   GTP [cytosol] + H2O [cytosol] + Fe3+ [periplasm] -> Fe3+ [cytosol] + GDP [cytosol] + H+ [cytosol] + Phosphate [cytosol]
   Genes: WP_058497161.1

37. Sn-glycerol-3-phosphocholine transport via ABC system (periplasm)
   ATP [cytosol] + H2O [cytosol] + Sn-Glycero-3-phosphocholine [periplasm] -> ADP [cytosol] + Sn-Glycero-3-phosphocholine [cytosol] + H+ [cytosol] + Phosphate [cytosol]
   Genes: WP_058494803.1 and WP_058494804.1 and WP_058494805.1 and WP_058496800.1

38. Sn-glycerol-3-phosphoethanolamine transport via ABC system (periplasm)
   ATP [cytosol] + H2O [cytosol] + Sn-Glycero-3-phosphoethanolamine [periplasm] -> ADP [cytosol] + Sn-Glycero-3-phosphoethanolamine [cytosol] + H+ [cytosol] + Phosphate [cytosol]
   Genes: WP_058494803.1 and WP_058494804.1 and WP_058494805.1 and WP_058496800.1

39. Sn-glycerol-3-phosphoglycerol transport via ABC system (periplasm)
   ATP [cytosol] + H2O [cytosol] + Glycerophosphoglycerol [periplasm] -> ADP [cytosol] + Glycerophosphoglycerol [cytosol] + H+ [cytosol] + Phosphate [cytosol]
   Genes: WP_058494803.1 and WP_058494804.1 and WP_058494805.1 and WP_058496800.1

40. Sn-glycerol-3-phosphoethanolamine transport via ABC system (periplasm)
   ATP [cytosol] + H2O [cytosol] + Sn-Glycero-3-phospho-1-inositol [periplasm] -> ADP [cytosol] + Sn-Glycero-3-phospho-1-inositol [cytosol] + H+ [cytosol] + Phosphate [cytosol]
   Genes: WP_058494803.1 and WP_058494804.1 and WP_058494805.1 and WP_058496800.1

41. Sn-glycerol-3-phosphoserine transport via ABC system (periplasm)
   ATP [cytosol] + H2O [cytosol] + Glycerophosphoserine [periplasm] -> ADP [cytosol] + Glycerophosphoserine [cytosol] + H+ [cytosol] + Phosphate [cytosol]
   Genes: WP_058494803.1 and WP_058494804.1 and WP_058494805.1 and WP_058496800.1

42. D-galactose transport in via proton symport (periplasm)
   D-Galactose [periplasm] + H+ [periplasm] -> D-Galactose [cytosol] + H+ [cytosol]
   Genes: WP_058495657.1

43. D-glucose transport in via proton symport (periplasm)
   D-Glucose [periplasm] + H+ [periplasm] -> D-Glucose [cytosol] + H+ [cytosol]
   Genes: WP_058495657.1

44. Sn-Glycerol 2-phosphate transport via ABC system (periplasm)
   ATP [cytosol] + H2O [cytosol] + Glycerol 2-phosphate [periplasm] -> ADP [cytosol] + Glycerol 2-phosphate [cytosol] + H+ [cytosol] + Phosphate [cytosol]
   Genes: WP_058494803.1 and WP_058494804.1 and WP_058494805.1 and WP_058496800.1

45. Sn-Glycerol 3-phosphate transport via ABC system (periplasm), EC 3.6.3.20
   ATP [cytosol] + H2O [cytosol] + Glycerol 3-phosphate [periplasm] -> ADP [cytosol] + Glycerol 3-phosphate [cytosol] + H+ [cytosol] + Phosphate [cytosol]
   Genes: WP_058494803.1 and WP_058494804.1 and WP_058494805.1 and WP_058496800.1

46. D-glycerate transport via proton symport, reversible (periplasm)
   (R)-Glycerate [periplasm] + H+ [periplasm] <-> (R)-Glycerate [cytosol] + H+ [cytosol]
   Genes: WP_058495818.1 or WP_058496112.1

47. Glycerol transport via channel (periplasm)
   Glycerol [cytosol] <-> Glycerol [periplasm]
   Genes: none (spontaneous)

48. Glutathione export via ABC system (cytoplasm to periplasm)
   ATP [cytosol] + Reduced glutathione [cytosol] + H2O [cytosol] -> ADP [cytosol] + H+ [cytosol] + Phosphate [cytosol] + Reduced glutathione [periplasm]

49. Guanine transport in via proton symport (periplasm)
   Guanine [periplasm] + H+ [periplasm] -> Guanine [cytosol] + H+ [cytosol]
   Genes: WP_058497017.1

50. H2O transport via diffusion (periplasm)
   H2O [periplasm] <-> H2O [cytosol]
   Genes: none (spontaneous)

51. H2s transport (periplasm)
   Hydrogen sulfide [cytosol] -> Hydrogen sulfide [periplasm]
   Genes: none (spontaneous)

52. H+/K+ gastric/non-gastric P-ATPase and ABC ATPase (periplasm), EC 3.6.3.12
   ATP [cytosol] + H2O [cytosol] + Potassium [periplasm] -> ADP [cytosol] + Potassium [cytosol] + Phosphate [cytosol] + H+ [periplasm]
   Genes: WP_058494464.1 and WP_058494465.1 and WP_058494466.1

53. Hypoxanthine transport in via proton symport (periplasm)
   H+ [periplasm] + Hypoxanthine [periplasm] -> H+ [cytosol] + Hypoxanthine [cytosol]
   Genes: WP_058497017.1

54. KDO(2)-lipid IV A transport via ABC system (periplasm)
   ATP [cytosol] + H2O [cytosol] + KDO(2)-lipid IV(A) [cytosol] -> ADP [cytosol] + H+ [cytosol] + Phosphate [cytosol] + KDO(2)-lipid IV(A) [periplasm]
   Genes: WP_058494591.1 or WP_058495518.1

55. L-lysine transport out via proton antiport (cytoplasm to periplasm)
   L-Lysine [cytosol] + H+ [periplasm] -> H+ [cytosol] + L-Lysine [periplasm]
   Genes: WP_058494520.1 or WP_058496101.1

56. Methanol reversible transport via diffusion (periplasm)
   Methanol [periplasm] <-> Methanol [cytosol]
   Genes: none (spontaneous)

57. Methanesulfonate transport via ABC system (periplasm)
   ATP [cytosol] + H2O [cytosol] + Methanesulfonate [periplasm] -> ADP [cytosol] + H+ [cytosol] + Methanesulfonate [cytosol] + Phosphate [cytosol]

58. Nickel transport out via antiport (periplasm)
   Nickel [cytosol] + H+ [periplasm] + Potassium [periplasm] -> H+ [cytosol] + Potassium [cytosol] + Nickel [periplasm]
   Genes: WP_058495446.1 and WP_058495495.1 and WP_058496730.1 and WP_065235915.1

59. Phosphatidate transport via ABC system (n-C12:0, periplasm)
   ATP [cytosol] + H2O [cytosol] + 1,2-didodecanoyl-sn-glycerol 3-phosphate [cytosol] -> ADP [cytosol] + H+ [cytosol] + Phosphate [cytosol] + 1,2-didodecanoyl-sn-glycerol 3-phosphate [periplasm]
   Genes: WP_058494591.1 or WP_058495518.1

60. Phosphatidate transport via ABC system (n-C14:0, periplasm)
   ATP [cytosol] + H2O [cytosol] + 1,2-ditetradecanoyl-sn-glycerol 3-phosphate [cytosol] -> ADP [cytosol] + H+ [cytosol] + Phosphate [cytosol] + 1,2-ditetradecanoyl-sn-glycerol 3-phosphate [periplasm]
   Genes: WP_058494591.1 or WP_058495518.1

61. Phosphatidate transport via ABC system (n-C14:1, periplasm)
   ATP [cytosol] + H2O [cytosol] + 1,2-ditetradec-7-enoyl-sn-glycerol 3-phosphate [cytosol] -> ADP [cytosol] + H+ [cytosol] + Phosphate [cytosol] + 1,2-ditetradec-7-enoyl-sn-glycerol 3-phosphate [periplasm]
   Genes: WP_058494591.1 or WP_058495518.1

62. Phosphatidate transport via ABC system (n-C16:0, periplasm)
   ATP [cytosol] + H2O [cytosol] + 1,2-dihexadecanoyl-sn-glycerol 3-phosphate [cytosol] -> ADP [cytosol] + H+ [cytosol] + Phosphate [cytosol] + 1,2-dihexadecanoyl-sn-glycerol 3-phosphate [periplasm]
   Genes: WP_058494591.1 or WP_058495518.1

63. Phosphatidate transport via ABC system (n-C16:1, periplasm)
   ATP [cytosol] + H2O [cytosol] + 1,2-dihexadec-9-enoyl-sn-glycerol 3-phosphate [cytosol] -> ADP [cytosol] + H+ [cytosol] + Phosphate [cytosol] + 1,2-dihexadec-9-enoyl-sn-glycerol 3-phosphate [periplasm]
   Genes: WP_058494591.1 or WP_058495518.1

64. Phosphatidate transport via ABC system (n-C18:0, periplasm)
   ATP [cytosol] + H2O [cytosol] + 1,2-dioctadecanoyl-sn-glycerol 3-phosphate [cytosol] -> ADP [cytosol] + H+ [cytosol] + Phosphate [cytosol] + 1,2-dioctadecanoyl-sn-glycerol 3-phosphate [periplasm]
   Genes: WP_058494591.1 or WP_058495518.1

65. Phosphatidate transport via ABC system (n-C18:1, periplasm)
   ATP [cytosol] + H2O [cytosol] + 1,2-dioctadec-11-enoyl-sn-glycerol 3-phosphate [cytosol] -> ADP [cytosol] + H+ [cytosol] + Phosphate [cytosol] + 1,2-dioctadec-11-enoyl-sn-glycerol 3-phosphate [periplasm]
   Genes: WP_058494591.1 or WP_058495518.1

66. Phosphatidylethanolamine transport via ABC system (n-C12:0, periplasm)
   ATP [cytosol] + H2O [cytosol] + Phosphatidylethanolamine (didodecanoyl, n-C12:0) [cytosol] -> ADP [cytosol] + H+ [cytosol] + Phosphate [cytosol] + Phosphatidylethanolamine (didodecanoyl, n-C12:0) [periplasm]
   Genes: WP_058494591.1 or WP_058495518.1

67. Phosphatidylethanolamine transport via ABC system (n-C14:0, periplasm)
   ATP [cytosol] + H2O [cytosol] + Phosphatidylethanolamine (ditetradecanoyl, n-C14:0) [cytosol] -> ADP [cytosol] + H+ [cytosol] + Phosphate [cytosol] + Phosphatidylethanolamine (ditetradecanoyl, n-C14:0) [periplasm]
   Genes: WP_058494591.1 or WP_058495518.1

68. Phosphatidylethanolamine transport via ABC system (n-C14:1, periplasm)
   ATP [cytosol] + H2O [cytosol] + Phosphatidylethanolamine (ditetradec-7-enoyl, n-C14:1) [cytosol] -> ADP [cytosol] + H+ [cytosol] + Phosphate [cytosol] + Phosphatidylethanolamine (ditetradec-7-enoyl, n-C14:1) [periplasm]
   Genes: WP_058494591.1 or WP_058495518.1

69. Phosphatidylethanolamine transport via ABC system (n-C16:0, periplasm)
   ATP [cytosol] + H2O [cytosol] + Phosphatidylethanolamine (dihexadecanoyl, n-C16:0) [cytosol] -> ADP [cytosol] + H+ [cytosol] + Phosphate [cytosol] + Phosphatidylethanolamine (dihexadecanoyl, n-C16:0) [periplasm]
   Genes: WP_058494591.1 or WP_058495518.1

70. Phosphatidylethanolamine transport via ABC system (n-C16:1, periplasm)
   ATP [cytosol] + H2O [cytosol] + Phosphatidylethanolamine (dihexadec-9enoyl, n-C16:1) [cytosol] -> ADP [cytosol] + H+ [cytosol] + Phosphate [cytosol] + Phosphatidylethanolamine (dihexadec-9enoyl, n-C16:1) [periplasm]
   Genes: WP_058494591.1 or WP_058495518.1

71. Phosphatidylethanolamine transport via ABC system (n-C18:0, periplasm)
   ATP [cytosol] + H2O [cytosol] + Phosphatidylethanolamine (dioctadecanoyl, n-C18:0) [cytosol] -> ADP [cytosol] + H+ [cytosol] + Phosphate [cytosol] + Phosphatidylethanolamine (dioctadecanoyl, n-C18:0) [periplasm]
   Genes: WP_058494591.1 or WP_058495518.1

72. Phosphatidylethanolamine transport via ABC system (n-C18:1, periplasm)
   ATP [cytosol] + H2O [cytosol] + Phosphatidylethanolamine (dioctadec-11-enoyl, n-C18:1) [cytosol] -> ADP [cytosol] + H+ [cytosol] + Phosphate [cytosol] + Phosphatidylethanolamine (dioctadec-11-enoyl, n-C18:1) [periplasm]
   Genes: WP_058494591.1 or WP_058495518.1

73. Phosphatidylglycerol transport via ABC system (n-C12:0, periplasm)
   ATP [cytosol] + H2O [cytosol] + Phosphatidylglycerol (didodecanoyl, n-C12:0) [cytosol] -> ADP [cytosol] + H+ [cytosol] + Phosphate [cytosol] + Phosphatidylglycerol (didodecanoyl, n-C12:0) [periplasm]
   Genes: WP_058494591.1 or WP_058495518.1

74. Phosphatidylglycerol transport via ABC system (n-C14:0, periplasm)
   ATP [cytosol] + H2O [cytosol] + Phosphatidylglycerol (ditetradecanoyl, n-C14:0) [cytosol] -> ADP [cytosol] + H+ [cytosol] + Phosphate [cytosol] + Phosphatidylglycerol (ditetradecanoyl, n-C14:0) [periplasm]
   Genes: WP_058494591.1 or WP_058495518.1

75. Phosphatidylglycerol transport via ABC system (n-C14:1, periplasm)
   ATP [cytosol] + H2O [cytosol] + Phosphatidylglycerol (ditetradec-7-enoyl, n-C14:1) [cytosol] -> ADP [cytosol] + H+ [cytosol] + Phosphate [cytosol] + Phosphatidylglycerol (ditetradec-7-enoyl, n-C14:1) [periplasm]
   Genes: WP_058494591.1 or WP_058495518.1

76. Phosphatidylglycerol transport via ABC system (n-C16:0, periplasm)
   ATP [cytosol] + H2O [cytosol] + Phosphatidylglycerol (dihexadecanoyl, n-C16:0) [cytosol] -> ADP [cytosol] + H+ [cytosol] + Phosphate [cytosol] + Phosphatidylglycerol (dihexadecanoyl, n-C16:0) [periplasm]
   Genes: WP_058494591.1 or WP_058495518.1

77. Phosphatidylglycerol transport via ABC system (n-C16:1, periplasm)
   ATP [cytosol] + H2O [cytosol] + Phosphatidylglycerol (dihexadec-9-enoyl, n-C16:1) [cytosol] -> ADP [cytosol] + H+ [cytosol] + Phosphate [cytosol] + Phosphatidylglycerol (dihexadec-9-enoyl, n-C16:1) [periplasm]
   Genes: WP_058494591.1 or WP_058495518.1

78. Phosphatidylglycerol transport via ABC system (n-C18:0, periplasm)
   ATP [cytosol] + H2O [cytosol] + Phosphatidylglycerol (dioctadecanoyl, n-C18:0) [cytosol] -> ADP [cytosol] + H+ [cytosol] + Phosphate [cytosol] + Phosphatidylglycerol (dioctadecanoyl, n-C18:0) [periplasm]
   Genes: WP_058494591.1 or WP_058495518.1

79. Phosphatidylglycerol transport via ABC system (n-C18:1, periplasm)
   ATP [cytosol] + H2O [cytosol] + Phosphatidylglycerol (dioctadec-11-enoyl, n-C18:1) [cytosol] -> ADP [cytosol] + H+ [cytosol] + Phosphate [cytosol] + Phosphatidylglycerol (dioctadec-11-enoyl, n-C18:1) [periplasm]
   Genes: WP_058494591.1 or WP_058495518.1

80. Phosphatidylglycerophosphate transport via ABC system (n-C12:0, periplasm)
   ATP [cytosol] + H2O [cytosol] + Phosphatidylglycerophosphate (didodecanoyl, n-C12:0) [cytosol] -> ADP [cytosol] + H+ [cytosol] + Phosphate [cytosol] + Phosphatidylglycerophosphate (didodecanoyl, n-C12:0) [periplasm]
   Genes: WP_058494591.1 or WP_058495518.1

81. Phosphatidylglycerophosphate transport via ABC system (n-C14:0, periplasm)
   ATP [cytosol] + H2O [cytosol] + Phosphatidylglycerophosphate (ditetradecanoyl, n-C14:0) [cytosol] -> ADP [cytosol] + H+ [cytosol] + Phosphate [cytosol] + Phosphatidylglycerophosphate (ditetradecanoyl, n-C14:0) [periplasm]
   Genes: WP_058494591.1 or WP_058495518.1

82. Phosphatidylglycerophosphate transport via ABC system (n-C14:1, periplasm)
   ATP [cytosol] + H2O [cytosol] + Phosphatidylglycerophosphate (ditetradec-7-enoyl, n-C14:1) [cytosol] -> ADP [cytosol] + H+ [cytosol] + Phosphate [cytosol] + Phosphatidylglycerophosphate (ditetradec-7-enoyl, n-C14:1) [periplasm]
   Genes: WP_058494591.1 or WP_058495518.1

83. Phosphatidylglycerophosphate transport via ABC system (n-C16:0, periplasm)
   ATP [cytosol] + H2O [cytosol] + Phosphatidylglycerophosphate (dihexadecanoyl, n-C16:0) [cytosol] -> ADP [cytosol] + H+ [cytosol] + Phosphate [cytosol] + Phosphatidylglycerophosphate (dihexadecanoyl, n-C16:0) [periplasm]
   Genes: WP_058494591.1 or WP_058495518.1

84. Phosphatidylglycerophosphate transport via ABC system (n-C16:1, periplasm)
   ATP [cytosol] + H2O [cytosol] + Phosphatidylglycerophosphate (dihexadec-9-enoyl, n-C16:1) [cytosol] -> ADP [cytosol] + H+ [cytosol] + Phosphate [cytosol] + Phosphatidylglycerophosphate (dihexadec-9-enoyl, n-C16:1) [periplasm]
   Genes: WP_058494591.1 or WP_058495518.1

85. Phosphatidylglycerophosphate transport via ABC system (n-C18:0, periplasm)
   ATP [cytosol] + H2O [cytosol] + Phosphatidylglycerophosphate (dioctadecanoyl, n-C18:0) [cytosol] -> ADP [cytosol] + H+ [cytosol] + Phosphate [cytosol] + Phosphatidylglycerophosphate (dioctadecanoyl, n-C18:0) [periplasm]
   Genes: WP_058494591.1 or WP_058495518.1

86. Phosphatidylglycerophosphate transport via ABC system (n-C18:1, periplasm)
   ATP [cytosol] + H2O [cytosol] + Phosphatidylglycerophosphate (dioctadec-11-enoyl, n-C18:1) [cytosol] -> ADP [cytosol] + H+ [cytosol] + Phosphate [cytosol] + Phosphatidylglycerophosphate (dioctadec-11-enoyl, n-C18:1) [periplasm]
   Genes: WP_058494591.1 or WP_058495518.1

87. H+/Propionate symporter (periplasm)
   H+ [periplasm] + Propionate (n-C3:0) [periplasm] -> H+ [cytosol] + Propionate (n-C3:0) [cytosol]

88. L-Prolinylglycine (Pro-Gly) transport via ABC system (periplasm)
   ATP [cytosol] + H2O [cytosol] + L-Prolinylglycine [periplasm] -> ADP [cytosol] + H+ [cytosol] + Phosphate [cytosol] + L-Prolinylglycine [cytosol]

89. L-proline reversible transport via proton symport (periplasm)
   H+ [periplasm] + L-Proline [periplasm] <-> H+ [cytosol] + L-Proline [cytosol]
   Genes: WP_058497085.1 or WP_065235908.1

90. Putrescine transport via ABC system (periplasm), EC 3.6.3.31
   ATP [cytosol] + H2O [cytosol] + Putrescine [periplasm] -> ADP [cytosol] + H+ [cytosol] + Phosphate [cytosol] + Putrescine [cytosol]
   Genes: WP_058497399.1 and WP_058497400.1 and WP_058497401.1 and WP_058497402.1

91. L-serine reversible transport via proton symport (periplasm)
   H+ [periplasm] + L-Serine [periplasm] <-> H+ [cytosol] + L-Serine [cytosol]
   Genes: WP_058494753.1

92. L-serine via sodium symport (periplasm)
   Sodium [periplasm] + L-Serine [periplasm] -> Sodium [cytosol] + L-Serine [cytosol]
   Genes: WP_058497044.1

93. Spermidine transport via ABC system (periplasm), EC 3.6.3.31
   ATP [cytosol] + H2O [cytosol] + Spermidine [periplasm] -> ADP [cytosol] + H+ [cytosol] + Phosphate [cytosol] + Spermidine [cytosol]
   Genes: WP_058497399.1 and WP_058497400.1 and WP_058497401.1 and WP_058497402.1

94. L-threonine  via sodium symport (periplasm)
   Sodium [periplasm] + L-Threonine [periplasm] -> Sodium [cytosol] + L-Threonine [cytosol]
   Genes: WP_058497044.1

95. L-tyrosine reversible transport via proton symport (periplasm)
   H+ [periplasm] + L-Tyrosine [periplasm] <-> H+ [cytosol] + L-Tyrosine [cytosol]
   Genes: WP_058495179.1 or WP_058495180.1

96. Zinc transport out via antiport (periplasm)
   Zinc [cytosol] + H+ [periplasm] + Potassium [periplasm] -> H+ [cytosol] + Potassium [cytosol] + Zinc [periplasm]
   Genes: WP_058495446.1 and WP_058495495.1 and WP_058496730.1 and WP_065235915.1

97. 4-aminobutyrate transport in via proton symport (periplasm)
   4-Aminobutanoate [periplasm] + H+ [periplasm] -> 4-Aminobutanoate [cytosol] + H+ [cytosol]

98. 4-aminobutyrate/glutamate antiport (periplasm)
   4-Aminobutanoate [cytosol] + L-Glutamate [periplasm] <-> L-Glutamate [cytosol] + 4-Aminobutanoate [periplasm]
   Genes: WP_058495848.1

99. Arsenate reversible transport via symport (periplasm)
   H+ [periplasm] + Arsenate [periplasm] <-> Arsenate [cytosol] + H+ [cytosol]
   Genes: WP_058496124.1

100. Arsenate transporter via sodium antiport (periplasm)
   Arsenate [cytosol] + Sodium [periplasm] -> Sodium [cytosol] + Arsenate [periplasm]
   Genes: WP_058495648.1

101. L-cysteine uptake via ABC system (periplasm), EC 3.6.3.21
   ATP [cytosol] + H2O [cytosol] + L-Cysteine [periplasm] -> ADP [cytosol] + L-Cysteine [cytosol] + H+ [cytosol] + Phosphate [cytosol]

102. L-cysteine export via facilitated transport
   L-Cysteine [cytosol] -> L-Cysteine [periplasm]
   Genes: WP_058496309.1

103. D-arabinose transport via proton symport (periplasm)
   H+ [periplasm] + D Arabinose [periplasm] -> H+ [cytosol] + D Arabinose [cytosol]
   Genes: WP_058496485.1

104. D-arabinose transport via proton antiport (periplasm)
   H+ [periplasm] + D Arabinose [cytosol] -> H+ [cytosol] + D Arabinose [periplasm]

105. Iron (II) transport via ABC system (GTP) (periplasm)
   GTP [cytosol] + H2O [cytosol] + Fe2+ [periplasm] -> Fe2+ [cytosol] + GDP [cytosol] + H+ [cytosol] + Phosphate [cytosol]
   Genes: WP_058497161.1

106. Iron(II) transport out via antiport (periplasm)
   Fe2+ [cytosol] + H+ [periplasm] + Potassium [periplasm] -> H+ [cytosol] + Potassium [cytosol] + Fe2+ [periplasm]
   Genes: WP_058495446.1 and WP_058495495.1 and WP_058496730.1 and WP_065235915.1

107. Indole transport via proton symport, irreversible (periplasm)
   H+ [cytosol] + Indole [cytosol] -> H+ [periplasm] + Indole [periplasm]
   Genes: WP_083497961.1 or (WP_058496261.1 and WP_083497961.1) or (WP_058495531.1 and WP_058495628.1 and WP_083497961.1) or (WP_058495531.1 and WP_058496261.1 and WP_083497961.1)

108. Indole transport via proton symport, reversible (periplasm)
   H+ [periplasm] + Indole [periplasm] <-> H+ [cytosol] + Indole [cytosol]